3-deoxy-D-manno-octulosonate biosynthesis in Silvibacterium dinghuense

Class: Carbohydrate biosynthesis. Proteins placed by automatic annotation (unreviewed entries).

Sub-pathway: 3-deoxy-D-manno-octulosonate from D-ribulose 5-phosphate
Step 2 of 3: 3-deoxy-8-phosphooctulonate synthase (EC 2.5.1.55). Genes: kdsA (ESZ00_03655, A0A4Q1SHK3)
  D-arabinose 5-phosphate + phosphoenolpyruvate + H2O = 3-deoxy-alpha-D-manno-2-octulosonate-8-phosphate + phosphate [RHEA:14053]
